Glycolysis/gluconeogenesis in Bacteroides sartorii JCM 17136
Subsystem of AGORA2 Bacteroides sartorii JCM 17136, a genome-scale metabolic model of Bacteroides sartorii JCM 17136, version 2.01. It holds 24 reactions and 32 genes.

- Acetate + ATP + Coenzyme A → Acetyl-CoA + AMP + Diphosphate in the cytosol. Acetyl Coenzyme A Synthetase (EC 6.2.1.1), no gene assigned. Rhea 23179; KEGG R00235; MetaNetX MNXR95413.
- S-Acetyldihydrolipoamide + Coenzyme A ⇌ Acetyl-CoA + dihydrolipoamide in the cytosol. pyruvate dehydrogenase (dihydrolipoamide) reversible (EC 2.3.1.12), encoded by Bacteroides_sartorii_JCM_17136__.RAST.CDS.718. MetaNetX MNXR55828.
- dihydrolipoamide + Nicotinamide adenine dinucleotide → proton + lipoamide + Nicotinamide adenine dinucleotide - reduced in the cytosol. pyruvate dehydrogenase (dihydrolipoamide dehydrogenase) (EC 1.8.1.4), encoded by (Bacteroides_sartorii_JCM_17136__.RAST.CDS.1714 or Bacteroides_sartorii_JCM_17136__.RAST.CDS.1713) or (Bacteroides_sartorii_JCM_17136__.RAST.CDS.721 or Bacteroides_sartorii_JCM_17136__.RAST.CDS.720). MetaNetX MNXR55548.
- Ethanol + Nicotinamide adenine dinucleotide ⇌ Acetaldehyde + proton + Nicotinamide adenine dinucleotide - reduced in the cytosol. alcohol dehydrogenase (ethanol) (EC 1.1.1.1, 1.1.1.71), encoded by Bacteroides_sartorii_JCM_17136__.RAST.CDS.4058. Rhea 25293; KEGG R00754; MetaNetX MNXR95725.
- D-Glycerate 2-phosphate ⇌ Water + Phosphoenolpyruvate in the cytosol. Enolase (EC 4.2.1.11), encoded by Bacteroides_sartorii_JCM_17136__.RAST.CDS.5240. Rhea 10167; KEGG R00658; MetaNetX MNXR97932.
- ADP + proton + Phosphoenolpyruvate → ATP + Pyruvate in the cytosol. Pyruvate Kinase (EC 2.7.1.40), encoded by Bacteroides_sartorii_JCM_17136__.RAST.CDS.2305 or Bacteroides_sartorii_JCM_17136__.RAST.CDS.2306. Rhea 18160; KEGG R00200; MetaNetX MNXR103371.
- ATP + hydrogenphosphate + Pyruvate → AMP + proton + Phosphoenolpyruvate + Diphosphate in the cytosol. Pyruvate,phosphate dikinase. (EC 2.7.9.1), encoded by Bacteroides_sartorii_JCM_17136__.RAST.CDS.3399. MetaNetX MNXR4389.
- ATP + Water + Pyruvate → AMP + 2 proton + Phosphoenolpyruvate + hydrogenphosphate in the cytosol. phosphoenolpyruvate synthase (EC 2.7.9.2), encoded by Bacteroides_sartorii_JCM_17136__.RAST.CDS.4366 or Bacteroides_sartorii_JCM_17136__.RAST.CDS.4367. MetaNetX MNXR4414.
- beta D-glucose ⇌ D-glucose in the cytosol. aldose 1-epimerase (glucose), reversible (EC 5.1.3.3), encoded by Bacteroides_sartorii_JCM_17136__.RAST.CDS.2897 or Bacteroides_sartorii_JCM_17136__.RAST.CDS.1603 or Bacteroides_sartorii_JCM_17136__.RAST.CDS.1607. MetaNetX MNXR93728.
- ATP + D-glucose → ADP + D-Glucose 6-phosphate + proton in the cytosol. Hexokinase (D-Glucose:ATP) (EC 2.7.1.1, 2.7.1.2), encoded by Bacteroides_sartorii_JCM_17136__.RAST.CDS.4281. Rhea 17828; KEGG R00299; MetaNetX MNXR100612.
- D-Glucose 6-phosphate ⇌ beta-D-glucose 6-phosphate in the cytosol. alpha-D-Glucose 6-phosphate ketol-isomerase (EC 5.3.1.9), encoded by Bacteroides_sartorii_JCM_17136__.RAST.CDS.5662. MetaNetX MNXR69084.
- beta-D-glucose 6-phosphate ⇌ D-Fructose 6-phosphate in the cytosol. beta-D-Glucose 6-phosphate ketol-isomerase (EC 5.3.1.9), encoded by Bacteroides_sartorii_JCM_17136__.RAST.CDS.5662. MetaNetX MNXR82946.
- ATP + D-Fructose 6-phosphate → ADP + D-Fructose 1,6-bisphosphate + proton in the cytosol. Phosphofructokinase (EC 2.7.1.11), encoded by Bacteroides_sartorii_JCM_17136__.RAST.CDS.4405 or Bacteroides_sartorii_JCM_17136__.RAST.CDS.2716. MetaNetX MNXR102507.
- D-Fructose 1,6-bisphosphate ⇌ Dihydroxyacetone phosphate + Glyceraldehyde 3-phosphate in the cytosol. Fructose-Bisphosphate Aldolase (EC 4.1.2.13), encoded by Bacteroides_sartorii_JCM_17136__.RAST.CDS.1990 or Bacteroides_sartorii_JCM_17136__.RAST.CDS.3932. Rhea 14732; KEGG R01068; MetaNetX MNXR99459.
- Dihydroxyacetone phosphate ⇌ Glyceraldehyde 3-phosphate in the cytosol. Triose-Phosphate Isomerase (EC 5.3.1.1), encoded by Bacteroides_sartorii_JCM_17136__.RAST.CDS.1201. KEGG R01015; MetaNetX MNXR104918.
- Glyceraldehyde 3-phosphate + Nicotinamide adenine dinucleotide + hydrogenphosphate ⇌ 3-Phospho-D-glyceroyl phosphate + proton + Nicotinamide adenine dinucleotide - reduced in the cytosol. Glyceraldehyde-3-Phosphate Dehydrogenase (EC 1.2.1.12, 1.2.1.59), encoded by Bacteroides_sartorii_JCM_17136__.RAST.CDS.1327 or Bacteroides_sartorii_JCM_17136__.RAST.CDS.1328. Rhea 10303; KEGG R01061; MetaNetX MNXR100040.
- 3-Phospho-D-glycerate + ATP ⇌ 3-Phospho-D-glyceroyl phosphate + ADP in the cytosol. Phosphoglycerate Kinase (EC 2.7.2.3), encoded by Bacteroides_sartorii_JCM_17136__.RAST.CDS.5735 or Bacteroides_sartorii_JCM_17136__.RAST.CDS.5734. Rhea 14804; KEGG R01512; MetaNetX MNXR102538.
- D-Fructose 1,6-bisphosphate + Water → D-Fructose 6-phosphate + hydrogenphosphate in the cytosol. Fructose-Bisphosphatase (EC 3.1.3.11), encoded by Bacteroides_sartorii_JCM_17136__.RAST.CDS.5455. MetaNetX MNXR99465.
- D-Glucose 6-phosphate ⇌ D-Fructose 6-phosphate in the cytosol. Glucose-6-Phosphate Isomerase (EC 5.3.1.9), encoded by Bacteroides_sartorii_JCM_17136__.RAST.CDS.5662. MetaNetX MNXR102535.
- beta D-Glucose 1-phosphate ⇌ beta-D-glucose 6-phosphate in the cytosol. phosphoglucomutase (EC 5.4.2.2), encoded by Bacteroides_sartorii_JCM_17136__.RAST.CDS.5663. MetaNetX MNXR6562.
- D-Glucose 1-phosphate ⇌ D-Glucose 6-phosphate in the cytosol. Phosphoglucomutase (EC 5.4.2.2, 5.4.2.5, 5.4.2.8), encoded by Bacteroides_sartorii_JCM_17136__.RAST.CDS.2890. KEGG R08639; MetaNetX MNXR102548.
- ATP + beta D-glucose → ADP + beta-D-glucose 6-phosphate + proton in the cytosol. ATPD-glucose 6-phosphotransferase (EC 2.7.1.1), encoded by Bacteroides_sartorii_JCM_17136__.RAST.CDS.4281. MetaNetX MNXR5673.
- ATP + D-Tagatose 6-phosphate → ADP + proton + D-Tagatose 1,6-biphosphate in the cytosol. Phosphofructokinase (EC 2.7.1.11), encoded by Bacteroides_sartorii_JCM_17136__.RAST.CDS.4405 or Bacteroides_sartorii_JCM_17136__.RAST.CDS.2716. MetaNetX MNXR4173.
- D-Glycerate 2-phosphate ⇌ 3-Phospho-D-glycerate in the cytosol. Phosphoglycerate Mutase (EC 5.4.2.1, 5.4.2.11, 5.4.2.12), encoded by Bacteroides_sartorii_JCM_17136__.RAST.CDS.3933 or (Bacteroides_sartorii_JCM_17136__.RAST.CDS.3829 or Bacteroides_sartorii_JCM_17136__.RAST.CDS.3830). Rhea 15904; KEGG R01518; MetaNetX MNXR102547.

Genes: Bacteroides_sartorii_JCM_17136__.RAST.CDS.4058, Bacteroides_sartorii_JCM_17136__.RAST.CDS.5240, Bacteroides_sartorii_JCM_17136__.RAST.CDS.1990, Bacteroides_sartorii_JCM_17136__.RAST.CDS.3932, Bacteroides_sartorii_JCM_17136__.RAST.CDS.5455, Bacteroides_sartorii_JCM_17136__.RAST.CDS.5662, Bacteroides_sartorii_JCM_17136__.RAST.CDS.2897, Bacteroides_sartorii_JCM_17136__.RAST.CDS.1603, Bacteroides_sartorii_JCM_17136__.RAST.CDS.1607, Bacteroides_sartorii_JCM_17136__.RAST.CDS.1327, Bacteroides_sartorii_JCM_17136__.RAST.CDS.1328, Bacteroides_sartorii_JCM_17136__.RAST.CDS.4281, Bacteroides_sartorii_JCM_17136__.RAST.CDS.718, Bacteroides_sartorii_JCM_17136__.RAST.CDS.1714, Bacteroides_sartorii_JCM_17136__.RAST.CDS.1713, Bacteroides_sartorii_JCM_17136__.RAST.CDS.721, Bacteroides_sartorii_JCM_17136__.RAST.CDS.720, Bacteroides_sartorii_JCM_17136__.RAST.CDS.4405, Bacteroides_sartorii_JCM_17136__.RAST.CDS.2716, Bacteroides_sartorii_JCM_17136__.RAST.CDS.5735, Bacteroides_sartorii_JCM_17136__.RAST.CDS.5734, Bacteroides_sartorii_JCM_17136__.RAST.CDS.3933, Bacteroides_sartorii_JCM_17136__.RAST.CDS.3829, Bacteroides_sartorii_JCM_17136__.RAST.CDS.3830, Bacteroides_sartorii_JCM_17136__.RAST.CDS.2890, Bacteroides_sartorii_JCM_17136__.RAST.CDS.5663, Bacteroides_sartorii_JCM_17136__.RAST.CDS.3399, Bacteroides_sartorii_JCM_17136__.RAST.CDS.4366, Bacteroides_sartorii_JCM_17136__.RAST.CDS.4367, Bacteroides_sartorii_JCM_17136__.RAST.CDS.2305, Bacteroides_sartorii_JCM_17136__.RAST.CDS.2306, Bacteroides_sartorii_JCM_17136__.RAST.CDS.1201